Nicotinate and nicotinamide metabolism - Chania multitudinisentens
KEGG pathway sfo00760
Organism: Chania multitudinisentens (Prokaryotes > Bacteria > Enterobacteria > Chania)
Derived from the reference map by orthology, which does not show that the pathway is active here.
Class: Metabolism > Metabolism of cofactors and vitamins

NAD biosynthesis, aspartate => quinolinate => NAD (module M00115, complete in this genome)
1. L-Aspartate => Iminoaspartate. L-Aspartate + Oxygen <=> Iminoaspartate + Hydrogen peroxide (R00481, EC 1.4.3.16). Catalysed by L-aspartate oxidase: Z042_05305. Alternatively: L-Aspartate + NAD+ <=> Iminoaspartate + NADH + H+ (R07410, EC 1.4.1.21). Catalysed by aspartate dehydrogenase: Z042_06940. Alternatively: L-Aspartate + NADP+ <=> Iminoaspartate + NADPH + H+ (R07407, EC 1.4.1.21). Catalysed by aspartate dehydrogenase: Z042_06940.
2. Iminoaspartate => Quinolinate. Quinolinate + 2 H2O + Orthophosphate <=> Iminoaspartate + Glycerone phosphate (R04292, EC 2.5.1.72). Catalysed by quinolinate synthase: Z042_20025.
3. Quinolinate => Nicotinate D-ribonucleotide. Nicotinate D-ribonucleotide + Diphosphate + CO2 <=> Quinolinate + 5-Phospho-alpha-D-ribose 1-diphosphate (R03348, EC 2.4.2.19). Catalysed by nicotinate-nucleotide pyrophosphorylase (carboxylating): Z042_17665.
4. Nicotinate D-ribonucleotide <=> Deamino-NAD+. ATP + Nicotinate D-ribonucleotide <=> Diphosphate + Deamino-NAD+ (R03005, EC 2.7.7.1, 2.7.7.18). Catalysed by nicotinate-nucleotide adenylyltransferase: Z042_19580; HTH-type transcriptional regulator, transcriptional repressor of NAD biosynthesis genes: Z042_08410, Z042_16970.
5. Deamino-NAD+ => NAD+. ATP + Deamino-NAD+ + L-Glutamine + H2O <=> AMP + Diphosphate + NAD+ + L-Glutamate (R00257, EC 6.3.5.1). Catalysed by NAD+ synthase (glutamine-hydrolysing): Z042_05170.

Further reactions
Succinate semialdehyde => Succinate. Succinate semialdehyde + NAD+ + H2O <=> Succinate + NADH + H+ (R00713, EC 1.2.1.16). Catalysed by succinate-semialdehyde dehydrogenase / glutarate-semialdehyde dehydrogenase: gabD (Z042_08825), gabD (Z042_11975).
Succinate semialdehyde => Succinate. Succinate semialdehyde + NADP+ + H2O <=> Succinate + NADPH + H+ (R00714, EC 1.2.1.16, 1.2.1.79). Catalysed by succinate-semialdehyde dehydrogenase / glutarate-semialdehyde dehydrogenase: gabD.
Nicotinate D-ribonucleotide <=> Nicotinate. Nicotinate D-ribonucleotide + Diphosphate + ADP + Orthophosphate <=> Nicotinate + 5-Phospho-alpha-D-ribose 1-diphosphate + ATP + H2O + H+ (R01724, EC 6.3.4.21). Catalysed by nicotinate phosphoribosyltransferase: Z042_21985.
Nicotinate D-ribonucleotide => Nicotinate D-ribonucleoside. Nicotinate D-ribonucleotide + H2O <=> Nicotinate D-ribonucleoside + Orthophosphate (R03346, EC 3.1.3.5). Catalysed by 5'-nucleotidase: Z042_19715; 5'/3'-nucleotidase: Z042_16565, surE (Z042_17980); 5'-nucleotidase / UDP-sugar diphosphatase: ushA (Z042_19100).
Nicotinate D-ribonucleoside <=> Nicotinate. Nicotinate D-ribonucleoside + Orthophosphate <=> Nicotinate + alpha-D-Ribose 1-phosphate + H+ (R02295, EC 2.4.2.1). Catalysed by purine-nucleoside phosphorylase: Z042_08135; purine-nucleoside phosphorylase: deoD (Z042_16945).
Deamino-NAD+ => Nicotinate D-ribonucleotide. Deamino-NAD+ + H2O <=> AMP + Nicotinate D-ribonucleotide (R03004, EC 3.6.1.22, 3.6.1.9). Catalysed by NAD+ diphosphatase: nudC (Z042_13560); nucleoside triphosphate diphosphatase: mazG (Z042_17725).
Nicotinamide => Nicotinate. Nicotinamide + H2O <=> Nicotinate + Ammonia (R01268, EC 3.5.1.19). Catalysed by nicotinamidase/pyrazinamidase: Z042_00520.
NAD+ => Nicotinamide D-ribonucleotide. NAD+ + H2O <=> AMP + Nicotinamide D-ribonucleotide (R00103, EC 3.6.1.22, 3.6.1.9). Catalysed by NAD+ diphosphatase: nudC; nucleoside triphosphate diphosphatase: mazG.
Nicotinamide D-ribonucleotide <=> NAD+. ATP + Nicotinamide D-ribonucleotide <=> Diphosphate + NAD+ (R00137, EC 2.7.7.1, 2.7.7.18). Catalysed by nicotinate-nucleotide adenylyltransferase: Z042_19580; HTH-type transcriptional regulator, transcriptional repressor of NAD biosynthesis genes: Z042_08410, Z042_16970.
NAD+ => NADP+. ATP + NAD+ <=> ADP + NADP+ (R00104, EC 2.7.1.23). Catalysed by NAD+ kinase: ppnK (Z042_05340).
NAD+ <=> NADP+. NADPH + NAD+ <=> NADP+ + NADH (R00112, EC 1.6.1.1). Catalysed by NAD(P) transhydrogenase: Z042_11135.
NAD+ => Nicotinamide. NAD+ + Histone N6-acetyl-L-lysine + H2O <=> Nicotinamide + Histone-L-lysine + O-Acetyl-ADP-ribose + H+ (R10633, EC 2.3.1.286). Catalysed by NAD-dependent protein deacetylase/lipoamidase: Z042_23575.
NAD+ => Nicotinamide. NAD+ + Protein N6-acetyl-L-lysine + H2O <=> Nicotinamide + Protein lysine + O-Acetyl-ADP-ribose + H+ (R10634, EC 2.3.1.286). Catalysed by NAD-dependent protein deacetylase/lipoamidase: Z042_23575.
NAD+ <=> NADP+. NADPH + NAD+ + H+ <=> NADP+ + NADH + H+ (R13176, EC 7.1.1.1). Catalysed by proton-translocating NAD(P)+ transhydrogenase subunit alpha: pntA (Z042_25135); proton-translocating NAD(P)+ transhydrogenase subunit beta: pntB (Z042_25130).
Nicotinamide D-ribonucleotide => Nicotinate D-ribonucleotide. Nicotinamide D-ribonucleotide + H2O <=> Nicotinate D-ribonucleotide + Ammonia (R02322, EC 3.5.1.42). Catalysed by nicotinamide-nucleotide amidase: Z042_18060.
Nicotinamide D-ribonucleotide => Nicotinamide-beta-riboside. Nicotinamide D-ribonucleotide + H2O <=> Nicotinamide-beta-riboside + Orthophosphate (R02323, EC 3.1.3.5). Catalysed by 5'-nucleotidase: Z042_19715; 5'/3'-nucleotidase: Z042_16565, surE; 5'-nucleotidase / UDP-sugar diphosphatase: ushA.
Nicotinamide-beta-riboside <=> Nicotinamide. Nicotinamide-beta-riboside + Orthophosphate <=> Nicotinamide + alpha-D-Ribose 1-phosphate (R02294, EC 2.4.2.1). Catalysed by purine-nucleoside phosphorylase: Z042_08135; purine-nucleoside phosphorylase: deoD.
Nicotinamide-beta-riboside => Nicotinamide D-ribonucleotide. ATP + Nicotinamide-beta-riboside <=> ADP + Nicotinamide D-ribonucleotide (R02324, EC 2.7.1.22). Catalysed by HTH-type transcriptional regulator, transcriptional repressor of NAD biosynthesis genes: Z042_08410, Z042_16970.

Modules complete in this genome
NAD biosynthesis, aspartate => quinolinate => NAD (M00115)
